EMBL GEMs Microvirga lotononidis WSM3557: Cofactor and Prosthetic Group Biosynthesis
Organism: Microvirga lotononidis WSM3557
147 reactions and 128 genes.
The model file names no subsystems; reactions are grouped by the subsystem or pathway that their identifiers have in BiGG, VMH, KEGG or MetaCyc, so a group may be only a fragment of its pathway.

1. 4-amino-4-deoxychorismate synthase, EC 2.6.1.85
   Chorismate + L-Glutamine => 4-amino-4-deoxychorismate + L-Glutamate  (cytosol)
   Genes: (WP_009489011.1 and WP_009489045.1) or (WP_009489044.1 and WP_009489045.1)

2. 4-aminobenzoate synthase, EC 4.1.3.38
   4-amino-4-deoxychorismate => 4-Aminobenzoate + H+ + Pyruvate  (cytosol)
   Genes: WP_009489046.1 or WP_009764367.1

3. Dihydropteroate synthase, EC 2.5.1.15
   4-Aminobenzoate + 6-hydroxymethyl-dihydropterin pyrophosphate => Dihydropteroate + Diphosphate  (cytosol)
   Genes: WP_009489052.1 or WP_009493752.1

4. Dihydrofolate synthase, EC 6.3.2.17
   ATP + Dihydropteroate + L-Glutamate => ADP + 7,8-Dihydrofolate + H+ + Phosphate  (cytosol)
   Genes: WP_009490445.1 or WP_009493752.1

5. Dihydrofolate reductase, EC 1.5.1.3
   7,8-Dihydrofolate + H+ + NADPH <=> NADP+ + 5,6,7,8-Tetrahydrofolate  (cytosol)
   Genes: WP_009764089.1

6. Gamma-glutamylcysteine synthetase, EC 6.3.2.2
   ATP + L-Cysteine + L-Glutamate => ADP + Gamma-L-Glutamyl-L-cysteine + H+ + Phosphate  (cytosol)

7. Glutathione synthetase, EC 6.3.2.3
   ATP + Gamma-L-Glutamyl-L-cysteine + Glycine => ADP + Reduced glutathione + H+ + Phosphate  (cytosol)
   Genes: WP_009763607.1

8. Formaldehyde glutathione ligase (spontaneous), EC 4.4.1.22
   Formaldehyde + Reduced glutathione <=> Hydroxymethylglutathione  (cytosol)
   Genes: none (spontaneous)

9. Formaldehyde dehydrogenase, EC 1.1.1, 1.1.1.284
   Hydroxymethylglutathione + NAD+ <=> S-Formylglutathione + H+ + NADH  (cytosol)
   Genes: WP_009488691.1 or WP_009763010.1

10. S-Formylglutathione hydralase, EC 3.1.2.12
   S-Formylglutathione + H2O => Formate + Reduced glutathione + H+  (cytosol)
   Genes: WP_009763009.1

11. Glutathione oxidoreductase, EC 1.8.1.7
   Oxidized glutathione + H+ + NADPH <=> 2 Reduced glutathione + NADP+  (cytosol)
   Genes: WP_009490856.1

12. Glutamyl-tRNA synthetase, EC 6.1.1.24
   ATP + L-Glutamate + TRNA (Glu) => AMP + L-Glutamyl-tRNA(Glu) + Diphosphate  (cytosol)
   Genes: WP_009490853.1 or WP_009491155.1 or WP_009763318.1

13. Glutamyl-tRNA reductase, EC 1.2.1.70
   L-Glutamyl-tRNA(Glu) + H+ + NADPH => L-Glutamate 1-semialdehyde + NADP+ + TRNA (Glu)  (cytosol)

14. Glutamate-1-semialdehyde aminotransferase, EC 5.4.3.8
   L-Glutamate 1-semialdehyde <=> 5-Amino-4-oxopentanoate  (cytosol)
   Genes: WP_009490087.1

15. Porphobilinogen synthase, EC 4.2.1.24
   2 5-Amino-4-oxopentanoate => H+ + 2 H2O + Porphobilinogen  (cytosol)
   Genes: WP_009491095.1

16. Hydroxymethylbilane synthase, EC 4.3.1.8
   H2O + 4 Porphobilinogen => Hydroxymethylbilane + 4 Ammonium  (cytosol)
   Genes: WP_009493632.1

17. Uroporphyrinogen-III synthase, EC 4.2.1.75
   Hydroxymethylbilane => H2O + Uroporphyrinogen III  (cytosol)
   Genes: WP_009764472.1

18. Uroporphyrinogen methyltransferase, EC 2.1.1.107
   2 S-Adenosyl-L-methionine + Uroporphyrinogen III => 2 S-Adenosyl-L-homocysteine + Dihydrosirohydrochlorin + H+  (cytosol)
   Genes: WP_009762760.1 or WP_009763612.1 or WP_009764472.1

19. Sirohydrochlorin dehydrogenase (NAD), EC 1.3.1.76
   Dihydrosirohydrochlorin + NAD+ => H+ + NADH + Sirohydrochlorin  (cytosol)
   Genes: WP_009762760.1 or WP_009763612.1 or WP_009764472.1

20. Sirohydrochlorin ferrochelatase, EC 4.99.1.4
   Fe2+ + Sirohydrochlorin => 3 H+ + Siroheme  (cytosol)
   Genes: WP_009762760.1 or WP_009763612.1 or WP_009764472.1

21. SHCHD3
   Dihydrosirohydrochlorin + NAD+ => H+ + NADH + Sirohydrochlorin 2  (cytosol)
   Genes: WP_009763612.1

22. Uroporphyrinogen decarboxylase (uroporphyrinogen III), EC 4.1.1.37
   4 H+ + Uroporphyrinogen III => 4 CO2 + Coproporphyrinogen III  (cytosol)
   Genes: WP_009490662.1

23. Coproporphyrinogen oxidase (O2 required), EC 1.3.3.3
   Coproporphyrinogen III + 2 H+ + O2 => 2 CO2 + 2 H2O + Protoporphyrinogen IX  (cytosol)
   Genes: WP_009763606.1 or WP_009763698.1

24. Protoporphyrinogen oxidase (aerobic), EC 1.3.3.4
   1.5 O2 + Protoporphyrinogen IX => 3 H2O + Protoporphyrin  (cytosol)
   Genes: WP_009490661.1 or WP_009493300.1

25. Ferrochelatase, EC 4.99.1.1
   Fe2+ + Protoporphyrin => 2 H+ + Protoheme  (cytosol)
   Genes: WP_009763361.1

26. Heme O synthase, EC 2.5.1.-
   Farnesyl diphosphate + H2O + Protoheme => Heme O + Diphosphate  (cytosol)
   Genes: WP_040639354.1

27. Oxygen Independent coproporphyrinogen-III oxidase, EC 1.3.99.22
   2 S-Adenosyl-L-methionine + Coproporphyrinogen III => 2 CO2 + 2 5'-Deoxyadenosine + 2 L-Methionine + Protoporphyrinogen IX  (cytosol)
   Genes: WP_009491247.1 or WP_009763606.1

28. 5'-deoxyadenosine nuclosidase
   5'-Deoxyadenosine + H2O => 5'-deoxyribose + Adenine  (cytosol)

29. O-Phospho-4-hydroxy-L-threonine:2-oxoglutarate aminotransferase, EC 2.6.1.52
   L-Glutamate + 2-Oxo-3-hydroxy-4-phosphobutanoate <=> 2-Oxoglutarate + O-Phospho-4-hydroxy-L-threonine  (cytosol)

30. 4-Hydroxy-L-threonine synthase, EC 4.2.3.1
   H2O + O-Phospho-4-hydroxy-L-threonine => 4-Hydroxy-L-threonine + Phosphate  (cytosol)
   Genes: WP_009764718.1

31. 4-Hydroxy-L-threonine kinase, EC 2.7.1
   4-Hydroxy-L-threonine + ATP => ADP + H+ + O-Phospho-4-hydroxy-L-threonine  (cytosol)

32. Pyridoxine 5'-phosphate synthase
   1-deoxy-D-xylulose 5-phosphate + NAD+ + O-Phospho-4-hydroxy-L-threonine => CO2 + H+ + 2 H2O + NADH + Pyridoxine 5'-phosphate + Phosphate  (cytosol)
   Genes: WP_009764372.1 or WP_083861388.1 or (WP_009491078.1 and WP_009764372.1) or (WP_009491078.1 and WP_083861388.1)

33. Pyridoxine 5'-phosphate oxidase, EC 1.4.3.5
   O2 + Pyridoxine 5'-phosphate => Hydrogen peroxide + Pyridoxal 5'-phosphate  (cytosol)
   Genes: WP_009764810.1

34. D-alanine transaminase
   D-Alanine + Pyridoxal 5'-phosphate => Pyridoxamine 5'-phosphate + Pyruvate  (cytosol)
   Genes: WP_009491099.1

35. Hypothetical enyme, EC 3.1.3.74
   H2O + Pyridoxamine 5'-phosphate => Phosphate + Pyridoxamine  (cytosol)

36. Pyridoxamine kinase, EC 2.7.1.35
   ATP + Pyridoxamine => ADP + H+ + Pyridoxamine 5'-phosphate  (cytosol)
   Genes: WP_009764106.1

37. Pyridoxamine 5'-phosphate oxidase, EC 1.4.3.5
   H2O + O2 + Pyridoxamine 5'-phosphate => Hydrogen peroxide + Ammonium + Pyridoxal 5'-phosphate  (cytosol)
   Genes: WP_009764810.1

38. Alanine transaminase
   L-Alanine + Pyridoxal 5'-phosphate => Pyridoxamine 5'-phosphate + Pyruvate  (cytosol)
   Genes: WP_009491099.1

39. Pyridoxal 5-phosphate phosphatase, EC 3.1.3.74
   H2O + Pyridoxal 5'-phosphate => Phosphate + Pyridoxal  (cytosol)
   Genes: WP_009764106.1

40. Pyridoxal kinase, EC 2.7.1.35
   ATP + Pyridoxal => ADP + H+ + Pyridoxal 5'-phosphate  (cytosol)
   Genes: WP_009764106.1

41. Pyridoxine 5-phosphate phosphatase, EC 3.1.3.74
   H2O + Pyridoxine 5'-phosphate => Phosphate + Pyridoxine  (cytosol)
   Genes: WP_009764106.1

42. Pyridoxine kinase, EC 2.7.1.35
   ATP + Pyridoxine => ADP + H+ + Pyridoxine 5'-phosphate  (cytosol)
   Genes: WP_009764106.1

43. S-adenosylmethione:2-demthylmenaquinole methyltransferase (menaquinone 8), EC 2.1.1.163
   2-Demethylmenaquinol 8 + S-Adenosyl-L-methionine => S-Adenosyl-L-homocysteine + H+ + Menaquinol 8  (cytosol)
   Genes: WP_009490495.1 or WP_009763784.1

44. 4-amino-2-methyl-5-phosphomethylpyrimidine synthetase
   5-amino-1-(5-phospho-D-ribosyl)imidazole + H2O => 4-Amino-2-methyl-5-phosphomethylpyrimidine + 2 Formate + 4 H+  (cytosol)
   Genes: WP_009489059.1

45. Phosphomethylpyrimidine kinase, EC 2.7.4.7
   4-Amino-2-methyl-5-phosphomethylpyrimidine + ATP => 2-Methyl-4-amino-5-hydroxymethylpyrimidine diphosphate + ADP  (cytosol)
   Genes: WP_009489057.1

46. Thiamine-phosphate diphosphorylase, EC 2.5.1.3
   2-Methyl-4-amino-5-hydroxymethylpyrimidine diphosphate + 4-Methyl-5-(2-phosphoethyl)-thiazole + H+ => Diphosphate + Thiamin monophosphate  (cytosol)
   Genes: WP_009489063.1

47. Thiamine-phosphate kinase, EC 2.7.4.16
   ATP + Thiamin monophosphate => ADP + Thiamine diphosphate  (cytosol)
   Genes: WP_009491105.1

48. Acidphosphatase, EC 3.1.3.2
   2 H2O + Thiamine diphosphate => H+ + 2 Phosphate + Thiamin  (cytosol)

49. 4-amino-2-methyl-5-phosphomethylpyrimidine synthetase
   5-amino-1-(5-phospho-D-ribosyl)imidazole + H2O + NAD+ => 4-Amino-2-methyl-5-phosphomethylpyrimidine + 2 Formate + 3 H+ + NADH  (cytosol)
   Genes: WP_009489059.1

50. L-aspartate oxidase
   L-Aspartate + Ubiquinone-8 => H+ + Iminoaspartate + Ubiquinol-8  (cytosol)
   Genes: WP_009488439.1

51. Quinolinate synthase, EC 2.5.1.72
   Dihydroxyacetone phosphate + Iminoaspartate => 2 H2O + Phosphate + Quinolinate  (cytosol)
   Genes: WP_009488441.1

52. Nicotinate-nucleotide diphosphorylase (carboxylating), EC 2.4.2.19
   2 H+ + 5-Phospho-alpha-D-ribose 1-diphosphate + Quinolinate => CO2 + Nicotinate D-ribonucleotide + Diphosphate  (cytosol)
   Genes: WP_009488437.1

53. L-aspartate oxidase, EC 1.5.99
   L-Aspartate + Fumarate => H+ + Iminoaspartate + Succinate  (cytosol)
   Genes: WP_009488439.1

54. L-aspartate oxidase, EC 1.4.3.16
   L-Aspartate + O2 => H+ + Hydrogen peroxide + Iminoaspartate  (cytosol)
   Genes: WP_009488439.1

55. Biotin synthase (ala-L producing)
   L-Cysteine + Dethiobiotin => L-Alanine + Biotin + 2 H+  (cytosol)
   Genes: WP_009762352.1

56. Biotin synthase, EC 2.8.1.6
   Dethiobiotin + 2 Sulfur <=> Biotin + Hydrogen sulfide  (cytosol)

57. Biotin synthase, EC 2.8.1.6
   S-Adenosyl-L-methionine + Dethiobiotin + Sulfur => Biotin + 5'-Deoxyadenosine + H+ + L-Methionine  (cytosol)
   Genes: WP_009762352.1

58. Cyclic pyranopterin monophosphate synthase, EC 4.1.99.18
   GTP + H2O => Cyclic pyranopterin monophosphate + Diphosphate  (cytosol)
   Genes: WP_009491159.1 and WP_009493891.1

59. Molybdopterin synthase
   Cyclic pyranopterin monophosphate + Cu2+ + 2 MoaD Protein with thiocarboxylate => 5 H+ + 2 MoaD Protein with carboxylate + Molybdopterin  (cytosol)
   Genes: WP_009763722.1 and WP_009763723.1

60. Molybdopterin synthase sulfurylase
   ATP + H+ + MoaD Protein with carboxylate => MoaD Protein with bound AMP + Diphosphate  (cytosol)
   Genes: WP_009489064.1

61. MoaD sulfuration (nadh, assumed)
   IscS with bound sulfur + MoaD Protein with bound AMP + NADH => AMP + IscS sulfur acceptor protein + MoaD Protein with thiocarboxylate + NAD+  (cytosol)

62. ISC Cysteine desulfuration
   L-Cysteine + IscS sulfur acceptor protein => L-Alanine + IscS with bound sulfur  (cytosol)
   Genes: WP_009488316.1 or WP_009490944.1

63. ISC [2Fe-2S] regeneration
   [2Fe-1S] desulfurated iron-sulfur cluster + IscS with bound sulfur + IscU scaffold protein => 4 H+ + IscS sulfur acceptor protein + IscU with bound [2Fe-2S] cluster  (cytosol)
   Genes: WP_009488316.1 or (WP_009488316.1 and WP_009490944.1)

64. ISC [2Fe-2S] Synthesis II
   FADH2 + 2 Fe2+ + 2 IscS with bound sulfur + IscU with bound [2Fe-2S] cluster => FAD + 6 H+ + 2 IscS sulfur acceptor protein + IscU with two bound [2Fe-2S] clusters  (cytosol)
   Genes: WP_009488316.1 or (WP_009488316.1 and WP_009490944.1)

65. ISC [4Fe-4S] Reduction
   FADH2 + 2 H+ + IscU with two bound [2Fe-2S] clusters => FAD + IscU with bound [4Fe-4S] cluster  (cytosol)
   Genes: WP_009488316.1 or (WP_009488316.1 and WP_009490944.1)

66. ISC [4Fe-4S] Transfer
   4 H+ + IscU with bound [4Fe-4S] cluster => [4Fe-4S] iron-sulfur cluster + IscU scaffold protein  (cytosol)
   Genes: WP_009488316.1 or (WP_009488316.1 and WP_009490944.1)

67. Lipoate synthase
   [4Fe-4S] iron-sulfur cluster + 2 S-Adenosyl-L-methionine + H+ + NAD+ + Octanoate (protein bound) => [2Fe-2S] iron-sulfur cluster + 2 5'-Deoxyadenosine + 2 Fe2+ + Lipoate (protein bound) + 2 L-Methionine + NADH  (cytosol)
   Genes: WP_009491232.1

68. Biotin synthase
   [2Fe-2S] iron-sulfur cluster + S-Adenosyl-L-methionine + Dethiobiotin => [2Fe-1S] desulfurated iron-sulfur cluster + Biotin + 5'-Deoxyadenosine + H+ + L-Methionine  (cytosol)
   Genes: WP_009762352.1

69. SUF [2Fe-2S] regeneration
   [2Fe-1S] desulfurated iron-sulfur cluster + ATP + H2O + SufBCD scaffold complex + SufSE with bound sulfur => ADP + 5 H+ + Phosphate + SufBCD with bound [2Fe-2S] cluster + SufSE sulfur acceptor complex  (cytosol)
   Genes: WP_009490945.1 and WP_009490946.1 and WP_009490947.1 and WP_009490948.1 and WP_009493975.1

70. SUF [2Fe-2S] Synthesis II
   ATP + FADH2 + 2 Fe2+ + H2O + SufBCD with bound [2Fe-2S] cluster + 2 SufSE with bound sulfur => ADP + FAD + 7 H+ + Phosphate + SufBCD with two bound [2Fe-2S] clusters + 2 SufSE sulfur acceptor complex  (cytosol)

71. SUF [4Fe-4S] Reduction
   FADH2 + 2 H+ + SufBCD with two bound [2Fe-2S] clusters => FAD + SufBCD with bound [4Fe-4S] cluster  (cytosol)
   Genes: WP_009490945.1 and WP_009490946.1 and WP_009490947.1

72. SUF [4Fe-4S] Transfer
   4 H+ + SufBCD with bound [4Fe-4S] cluster => [4Fe-4S] iron-sulfur cluster + SufBCD scaffold complex  (cytosol)
   Genes: WP_009490945.1 and WP_009490946.1 and WP_009490947.1 and WP_009764549.1

73. SUF Cysteine desulfuration
   L-Cysteine + SufSE sulfur acceptor complex => L-Alanine + SufSE with bound sulfur  (cytosol)
   Genes: WP_009490948.1 and WP_009493975.1

74. SUF [2Fe-2S] Transfer
   4 H+ + SufBCD with bound [2Fe-2S] cluster => [2Fe-2S] iron-sulfur cluster + SufBCD scaffold complex  (cytosol)
   Genes: WP_009490945.1 and WP_009490946.1 and WP_009490947.1 and WP_009764549.1

75. ISC [2Fe-2S] Transfer
   4 H+ + IscU with bound [2Fe-2S] cluster => [2Fe-2S] iron-sulfur cluster + IscU scaffold protein  (cytosol)
   Genes: WP_009488316.1 or (WP_009488316.1 and WP_009490944.1)

76. Molybdopterin adenylyltransferase, EC 2.7.7.75
   ATP + H+ + Molybdopterin => Adenylated molybdopterin + Diphosphate  (cytosol)
   Genes: WP_009764753.1

77. Bis-molybdenum cofactor synthase
   Molybdenum cofactor + Adenylated molybdopterin => AMP + Bis-molybdenum cofactor + Cu2+  (cytosol)
   Genes: WP_009491158.1

78. Bis-molybdopterin guanine dinucleotide synthase (single GDP)
   Bis-molybdenum cofactor + GTP + H+ => Bis-molybdopterin mono-guanine dinucleotide + Diphosphate  (cytosol)
   Genes: WP_009763668.1

79. Bis-molybdopterin guanine dinucleotide synthase
   Bis-molybdopterin mono-guanine dinucleotide + GTP + H+ => Bis-molybdopterin guanine dinucleotide + Diphosphate  (cytosol)
   Genes: WP_009763668.1

80. Molybdenum cofactor synthase
   2 H+ + Molybdate + Adenylated molybdopterin => AMP + Cu2+ + H2O + Molybdenum cofactor  (cytosol)
   Genes: WP_009491158.1

81. 3,4-Dihydroxy-2-butanone-4-phosphate synthase, EC 4.1.99.12
   D-Ribulose 5-phosphate => 3,4-dihydroxy-2-butanone 4-phosphate + Formate + H+  (cytosol)
   Genes: WP_009763116.1 or WP_083861556.1

82. Riboflavin synthase, EC 2.5.1.78
   4-(1-D-Ribitylamino)-5-aminouracil + 3,4-dihydroxy-2-butanone 4-phosphate => 6,7-Dimethyl-8-(1-D-ribityl)lumazine + 2 H2O + Phosphate  (cytosol)
   Genes: WP_009491103.1 or (WP_009491102.1 and WP_009491103.1)

83. Riboflavin synthase, EC 2.5.1.9
   2 6,7-Dimethyl-8-(1-D-ribityl)lumazine => 4-(1-D-Ribitylamino)-5-aminouracil + Riboflavin  (cytosol)
   Genes: WP_009491102.1 or WP_009491103.1 or (WP_009491102.1 and WP_009491103.1)

84. Riboflavin kinase, EC 2.7.1.26
   ATP + Riboflavin => ADP + FMN + H+  (cytosol)
   Genes: WP_009494663.1 or WP_009762430.1

85. FMN adenylyltransferase, EC 2.7.7.2
   ATP + FMN + H+ => FAD + Diphosphate  (cytosol)
   Genes: WP_009494663.1

86. FMN reductase, EC 1.5.1.42
   FMN + H+ + NADH => Reduced FMN + NAD+  (cytosol)
   Genes: WP_009488449.1 or WP_009490146.1 or WP_009491343.1 or WP_009492291.1

87. FMN reductase, EC 1.5.1.39
   FMN + H+ + NADPH => Reduced FMN + NADP+  (cytosol)
   Genes: WP_009488449.1 or WP_009490146.1 or WP_009491343.1

88. 1,4-dihydroxy-2-napthoyl-CoA synthase
   H+ + O-Succinylbenzoyl-CoA => 1,4-dihydroxy-2-napthoyl-CoA + H2O  (cytosol)

89. 1,4-dihydroxy-2-napthoyl-CoA thioesterase
   1,4-dihydroxy-2-napthoyl-CoA + H2O => CoA + 1,4-Dihydroxy-2-naphthoate + H+  (cytosol)
   Genes: WP_009763437.1

90. 1,4-dihydroxy-2-naphthoate octaprenyltransferase
   1,4-Dihydroxy-2-naphthoate + All-trans-Octaprenyl diphosphate => 2-Demethylmenaquinone 8 + CO2 + H+ + Diphosphate  (cytosol)

91. S-adenosylmethione:2-demethylmenaquinone methyltransferase
   2-Demethylmenaquinone 8 + S-Adenosyl-L-methionine => S-Adenosyl-L-homocysteine + H+ + Menaquinone 8  (cytosol)
   Genes: WP_009490495.1 or WP_009494157.1 or WP_083861509.1

92. L-aspartate oxidase
   L-Aspartate + Menaquinone 8 => H+ + Iminoaspartate + Menaquinol 8  (cytosol)
   Genes: WP_009488439.1

93. 1-Deoxy-D-xylulose kinase, EC 2.7.1
   ATP + 1-deoxy-D-xylulose => ADP + 1-deoxy-D-xylulose 5-phosphate + H+  (cytosol)
   Genes: WP_009492587.1

94. 1-deoxy-D-xylulose reductoisomerase, EC 1.1.1.267
   1-deoxy-D-xylulose 5-phosphate + H+ + NADPH => 2-C-methyl-D-erythritol 4-phosphate + NADP+  (cytosol)
   Genes: WP_009491145.1

95. 2-C-methyl-D-erythritol 4-phosphate cytidylyltransferase, EC 2.7.7.60
   2-C-methyl-D-erythritol 4-phosphate + CTP + H+ => 4-(cytidine 5'-diphospho)-2-C-methyl-D-erythritol + Diphosphate  (cytosol)

96. 4-(cytidine 5'-diphospho)-2-C-methyl-D-erythritol kinase, EC 2.7.1.148
   4-(cytidine 5'-diphospho)-2-C-methyl-D-erythritol + ATP => 2-phospho-4-(cytidine 5'-diphospho)-2-C-methyl-D-erythritol + ADP + H+  (cytosol)
   Genes: WP_009764759.1

97. 2-C-methyl-D-erythritol 2,4-cyclodiphosphate synthase, EC 4.6.1.12
   2-phospho-4-(cytidine 5'-diphospho)-2-C-methyl-D-erythritol => 2-C-methyl-D-erythritol 2,4-cyclodiphosphate + CMP  (cytosol)
   Genes: WP_009491228.1

98. 2C-methyl-D-erythritol 2,4 cyclodiphosphate dehydratase
   2-C-methyl-D-erythritol 2,4-cyclodiphosphate + NADH => 1-hydroxy-2-methyl-2-(E)-butenyl 4-diphosphate + H2O + NAD+  (cytosol)
   Genes: WP_009493249.1

99. 1-hydroxy-2-methyl-2-(E)-butenyl 4-diphosphate reductase (dmpp), EC 1.17.1.2
   H+ + 1-hydroxy-2-methyl-2-(E)-butenyl 4-diphosphate + NADH => Dimethylallyl diphosphate + H2O + NAD+  (cytosol)
   Genes: WP_009490468.1 or WP_009764710.1

100. Dimethylallyltranstransferase, EC 2.5.1.1
   Dimethylallyl diphosphate + Isopentenyl diphosphate => Geranyl diphosphate + Diphosphate  (cytosol)
   Genes: WP_009493253.1 or WP_085985189.1

101. Geranyltranstransferase, EC 2.5.1.10
   Geranyl diphosphate + Isopentenyl diphosphate => Farnesyl diphosphate + Diphosphate  (cytosol)
   Genes: WP_009493253.1 or WP_009493364.1 or WP_085985189.1

102. Octaprenyl pyrophosphate synthase, EC 2.5.1.90
   Farnesyl diphosphate + 5 Isopentenyl diphosphate => All-trans-Octaprenyl diphosphate + 5 Diphosphate  (cytosol)
   Genes: WP_085985189.1

103. Hydroxybenzoate octaprenyltransferase, EC 2.5.1.39
   4-Hydroxybenzoate + All-trans-Octaprenyl diphosphate => 3-Octaprenyl-4-hydroxybenzoate + Diphosphate  (cytosol)
   Genes: WP_009763870.1

104. Octaprenyl-hydroxybenzoate decarboxylase, EC 4.1.1.98
   3-Octaprenyl-4-hydroxybenzoate + H+ => 2-Octaprenylphenol + CO2  (cytosol)

105. 2-Octaprenylphenol hydroxylase
   2-Octaprenylphenol + 0.5 O2 => 2-Octaprenyl-6-hydroxyphenol  (cytosol)
   Genes: WP_009490490.1

106. Undecaprenyl diphosphate synthase, EC 2.5.1, 2.5.1.31, 2.5.1.
   Farnesyl diphosphate + 8 Isopentenyl diphosphate => 8 Diphosphate + Undecaprenyl diphosphate  (cytosol)
   Genes: WP_009491143.1

107. 1-hydroxy-2-methyl-2-(E)-butenyl 4-diphosphate reductase (ipdp), EC 1.17.1.2
   H+ + 1-hydroxy-2-methyl-2-(E)-butenyl 4-diphosphate + NADH => H2O + Isopentenyl diphosphate + NAD+  (cytosol)
   Genes: WP_009490468.1 or WP_009764710.1

108. Thiazole phosphate synthesis
   ATP + L-Cysteine + 1-deoxy-D-xylulose 5-phosphate + L-Tyrosine => 4-Methyl-5-(2-phosphoethyl)-thiazole + L-Alanine + AMP + CO2 + H+ + H2O + Diphosphate + 4-Hydroxy-benzyl alcohol  (cytosol)
   Genes: WP_009489062.1 or WP_009491105.1

109. Erythrose 4-phosphate dehydrogenase, EC 1.2.1.72
   D-Erythrose 4-phosphate + H2O + NAD+ <=> 4-Phospho-D-erythronate + 2 H+ + NADH  (cytosol)
   Genes: WP_009763425.1

110. Erythronate 4-phosphate (4per) dehydrogenase, EC 1.1.1.290
   4-Phospho-D-erythronate + NAD+ <=> H+ + NADH + 2-Oxo-3-hydroxy-4-phosphobutanoate  (cytosol)

111. GDP diphosphokinase, EC 2.7.6.5
   ATP + GDP => AMP + H+ + Guanosine 3',5'-bis(diphosphate)  (cytosol)
   Genes: WP_009764361.1

112. Guanosine-3',5'-bis(diphosphate) 3'-diphosphatase, EC 3.1.7.2
   H2O + Guanosine 3',5'-bis(diphosphate) => GDP + Diphosphate  (cytosol)
   Genes: WP_009491220.1 or WP_009764361.1

113. Glutathione hydralase (periplasmic), EC 3.4.19, 3.4.19.13
   Reduced glutathione + H2O => Cys-Gly + L-Glutamate  (periplasm)
   Genes: WP_052600551.1

114. GTP cyclohydrolase I, EC 3.5.4.16
   GTP + H2O => 2-Amino-4-hydroxy-6-(erythro-1,2,3-trihydroxypropyl)dihydropteridine triphosphate + Formate + H+  (cytosol)
   Genes: WP_009489447.1 or WP_009491174.1

115. Dihydroneopterin triphosphate pyrophosphatase, EC 3.6.1.67
   2-Amino-4-hydroxy-6-(erythro-1,2,3-trihydroxypropyl)dihydropteridine triphosphate + H2O => Dihydroneopterin monophosphate + H+ + Diphosphate  (cytosol)
   Genes: WP_009491254.1 or WP_009493423.1 or WP_009763109.1 or WP_009763266.1 or WP_009764539.1 or WP_040639273.1

116. Dihydroneopterin monophosphate dephosphorylase, EC 3.6.1.-
   Dihydroneopterin monophosphate + H2O => Dihydroneopterin + Phosphate  (cytosol)
   Genes: WP_009491254.1 or WP_009763109.1 or WP_009763266.1

117. Dihydroneopterin aldolase reversible, EC 4.1.2.25
   Dihydroneopterin <=> 6-hydroxymethyl dihydropterin + Glycolaldehyde  (cytosol)

118. 6-hydroxymethyl-dihydropterin pyrophosphokinase, EC 2.7.6.3
   6-hydroxymethyl dihydropterin + ATP => 6-hydroxymethyl-dihydropterin pyrophosphate + AMP + H+  (cytosol)
   Genes: WP_009489050.1 or WP_009493750.1

119. GTP cyclohydrolase II (25drapp), EC 3.5.4.25
   GTP + 3 H2O => 2,5-Diamino-6-(ribosylamino)-4-(3H)-pyrimidinone 5'-phosphate + Formate + 2 H+ + Diphosphate  (cytosol)
   Genes: WP_009763116.1 or WP_083861556.1

120. Diaminohydroxyphosphoribosylaminopryrimidine deaminase (25drapp), EC 3.5.4.26
   2,5-Diamino-6-(ribosylamino)-4-(3H)-pyrimidinone 5'-phosphate + H+ + H2O => 5-Amino-6-(5'-phosphoribosylamino)uracil + Ammonium  (cytosol)
   Genes: WP_009490029.1 or WP_009491101.1

121. 5-amino-6-(5-phosphoribosylamino)uracil reductase, EC 1.1.1.193
   5-Amino-6-(5'-phosphoribosylamino)uracil + H+ + NADPH => 5-Amino-6-(5'-phosphoribitylamino)uracil + NADP+  (cytosol)
   Genes: WP_009491101.1

122. Pyrimidine phosphatase, EC 3.1.3.-
   5-Amino-6-(5'-phosphoribitylamino)uracil + H2O => 4-(1-D-Ribitylamino)-5-aminouracil + Phosphate  (cytosol)

123. GTP diphosphokinase, EC 2.7.6.5
   ATP + GTP => AMP + Guanosine 3'-diphosphate 5'-triphosphate + H+  (cytosol)
   Genes: WP_009764361.1

124. Guanosine 3'-diphosphate 5'-triphosphate 3'-diphosphatase, EC 3.1.7.2
   Guanosine 3'-diphosphate 5'-triphosphate + H2O => GTP + Diphosphate  (cytosol)
   Genes: WP_009491220.1 or WP_009764361.1

125. Hydroxyethylthiazole kinase, EC 2.7.1.50
   4-Methyl-5-(2-hydroxyethyl)-thiazole + ATP => 4-Methyl-5-(2-phosphoethyl)-thiazole + ADP + H+  (cytosol)
   Genes: WP_009489058.1

126. Hydroxymethylpyrimidine kinase (ATP), EC 2.7.1.49
   4-Amino-5-hydroxymethyl-2-methylpyrimidine + ATP => 4-Amino-2-methyl-5-phosphomethylpyrimidine + ADP + H+  (cytosol)
   Genes: WP_009489057.1 or WP_009764106.1

127. Isochorismate synthase, EC 5.4.4.2
   Chorismate <=> Isochorismate  (cytosol)

128. Isochorismatase, EC 3.3.2.1
   H2O + Isochorismate => 2,3-Dihydro-2,3-dihydroxybenzoate + Pyruvate  (cytosol)
   Genes: WP_009493980.1

129. 2,3-dihydro-2,3-dihydroxybenzoate dehydrogenase, EC 1.3.1.28
   2,3-Dihydro-2,3-dihydroxybenzoate + NAD+ <=> 2,3-Dihydroxybenzoate + H+ + NADH  (cytosol)
   Genes: WP_040638417.1

130. 2,3-dihydroxybenzoate adenylate synthase, EC 2.7.7.58
   2,3-Dihydroxybenzoate + ATP + H+ => (2,3-Dihydroxybenzoyl)adenylate + Diphosphate  (cytosol)

131. Enterochelin synthase
   3 (2,3-Dihydroxybenzoyl)adenylate + 3 L-seryl-AMP => 6 AMP + Enterochelin + 9 H+  (cytosol)

132. 2,3-dihydroxybenzoate adenylate synthase, EC 2.7.7.58
   2,3-Dihydroxybenzoate + ATP => (2,3-Dihydroxybenzoyl)adenylate + Diphosphate  (cytosol)

133. Lipoyl(octanoyl) transferase
   H+ + Octanoyl-ACP (n-C8:0ACP) => Acyl carrier protein + Octanoate (protein bound)  (cytosol)
   Genes: WP_040639384.1

134. NAD diphosphatase, EC 3.6.1.9
   H2O + NAD+ => AMP + 2 H+ + NMN  (cytosol)
   Genes: WP_009763726.1 or WP_009764028.1

135. Nicotinamide-nucleotide adenylyltransferase, EC 2.7.7.18
   ATP + H+ + NMN => NAD+ + Diphosphate  (cytosol)
   Genes: WP_009763271.1

136. NAD kinase, EC 2.7.1.23
   ATP + NAD+ => ADP + H+ + NADP+  (cytosol)
   Genes: WP_009764270.1

137. NAD synthase (nh3), EC 6.3.1.5
   ATP + Deamino-NAD+ + Ammonium => AMP + H+ + NAD+ + Diphosphate  (cytosol)
   Genes: WP_085985147.1

138. Nmn hydrolysis, EC 3.1.3.5
   H2O + NMN => Phosphate + N Ribosylnicotinamide C11H15N2O5  (extracellular space)
   Genes: WP_009489055.1

139. Nicotinamidase, EC 3.5.1.19
   H2O + Nicotinamide => Nicotinate + Ammonium  (cytosol)
   Genes: WP_009491652.1 or WP_009764397.1 or WP_009764624.1

140. Nicotinic acid mononucleotide pyrophosphorylase, EC 6.3.4.21
   ATP + H2O + Nicotinate + 5-Phospho-alpha-D-ribose 1-diphosphate => ADP + Nicotinate D-ribonucleotide + Phosphate + Diphosphate  (cytosol)
   Genes: WP_009763673.1

141. Pantothenate kinase, EC 2.7.1.33
   ATP + (R)-Pantothenate => D-4'-Phosphopantothenate + ADP + H+  (cytosol)
   Genes: WP_009490712.1

142. Phosphopantothenate-cysteine ligase, EC 6.3.2.5
   D-4'-Phosphopantothenate + CTP + L-Cysteine => N-((R)-4-Phosphopantothenoyl)-L-cysteine + CMP + H+ + Diphosphate  (cytosol)
   Genes: WP_009490488.1

143. Phosphopantothenoylcysteine decarboxylase, EC 4.1.1.36
   N-((R)-4-Phosphopantothenoyl)-L-cysteine + H+ => CO2 + Pantetheine 4'-phosphate  (cytosol)
   Genes: WP_009490488.1

144. Pantetheine-phosphate adenylyltransferase, EC 2.7.7.3
   ATP + H+ + Pantetheine 4'-phosphate => Dephospho-CoA + Diphosphate  (cytosol)
   Genes: WP_009493715.1

145. Dephospho-CoA kinase, EC 2.7.1.24
   ATP + Dephospho-CoA => ADP + CoA + H+  (cytosol)
   Genes: WP_009490666.1

146. Ribosylnicotinamide kinase, EC 2.7.1.22
   ATP + N Ribosylnicotinamide C11H15N2O5 => ADP + H+ + NMN  (cytosol)
   Genes: WP_009491400.1

147. (L-seryl)adenylate synthase
   ATP + H+ + L-Serine <=> Diphosphate + L-seryl-AMP  (cytosol)
   Genes: WP_009491688.1